Target: SYCE1L
Organism: Homo sapiens
Evidence: text mining, prediction, high-throughput screens or automatic expansion of pathway diagrams; not curated as such by hand
Identifier: A8MT33
Protein name: Synaptonemal complex central element protein 1-like

Text-mined or predicted regulation:
1. Transcription factors without a cited paper, each regulates transcription of SYCE1L: EGR1 [PAZAR, DoRothEA confidence D]

Intercellular roles and location: intracellular